L-histidine biosynthesis in Aspergillus sclerotiicarbonarius CBS 121057

Class: Amino-acid biosynthesis. Proteins placed by automatic annotation (unreviewed entries).

Sub-pathway: L-histidine from 5-phospho-alpha-D-ribose 1-diphosphate
Step 1 of 9: ATP phosphoribosyltransferase (EC 2.4.2.17). Genes: BO78DRAFT_394023 (A0A319ETJ3)
  1-(5-phospho-beta-D-ribosyl)-ATP + diphosphate = 5-phospho-alpha-D-ribose 1-diphosphate + ATP [RHEA:18473]
Step 3 of 9: phosphoribosyl-AMP cyclohydrolase (EC 3.5.4.19); phosphoribosyl-ATP diphosphatase (EC 3.6.1.31); histidinol dehydrogenase (EC 1.1.1.23). Genes: BO78DRAFT_401703 (A0A319E375)
  1-(5-phospho-beta-D-ribosyl)-5'-AMP + H2O = 1-(5-phospho-beta-D-ribosyl)-5-[(5-phospho-beta-D-ribosylamino)methylideneamino]imidazole-4-carboxamide [RHEA:20049]
  1-(5-phospho-beta-D-ribosyl)-ATP + H2O = 1-(5-phospho-beta-D-ribosyl)-5'-AMP + diphosphate + H(+) [RHEA:22828]
  L-histidinol + 2 NAD(+) + H2O = L-histidine + 2 NADH + 3 H(+) [RHEA:20641]
Step 4 of 9: 1-(5-phosphoribosyl)-5-[(5-phosphoribosylamino)methylideneamino]imidazole-4-carboxamide isomerase (EC 5.3.1.16). Genes: BO78DRAFT_458843 (A0A319F3F3)
  1-(5-phospho-beta-D-ribosyl)-5-[(5-phospho-beta-D-ribosylamino)methylideneamino]imidazole-4-carboxamide = 5-[(5-phospho-1-deoxy-D-ribulos-1-ylimino)methylamino]-1-(5-phospho-beta-D-ribosyl)imidazole-4-carboxamide [RHEA:15469]
Step 5 of 9: imidazole glycerol-phosphate synthase (EC 4.3.2.10); glutaminase (EC 3.5.1.2). Genes: BO78DRAFT_434362 (A0A319DRX7)
  5-[(5-phospho-1-deoxy-D-ribulos-1-ylimino)methylamino]-1-(5-phospho-beta-D-ribosyl)imidazole-4-carboxamide + L-glutamine = D-erythro-1-(imidazol-4-yl)glycerol 3-phosphate + 5-amino-1-(5-phospho-beta-D-ribosyl)imidazole-4-carboxamide + L-glutamate + H(+) [RHEA:24793]
  L-glutamine + H2O = L-glutamate + NH4(+) [RHEA:15889]
Step 6 of 9: imidazoleglycerol-phosphate dehydratase (EC 4.2.1.19). Genes: BO78DRAFT_183504 (A0A319ESI9)
  D-erythro-1-(imidazol-4-yl)glycerol 3-phosphate = 3-(imidazol-4-yl)-2-oxopropyl phosphate + H2O [RHEA:11040]
Step 8 of 9: histidinol-phosphatase (EC 3.1.3.15). Genes: BO78DRAFT_402770 (A0A319FNN7)
  L-histidinol phosphate + H2O = L-histidinol + phosphate [RHEA:14465]
Step 9 of 9: histidinol dehydrogenase (EC 1.1.1.23). Genes: BO78DRAFT_412347 (A0A319DRW9)
  L-histidinol + 2 NAD(+) + H2O = L-histidine + 2 NADH + 3 H(+) [RHEA:20641]
